tRNA modification in Shouchella clausii DSM 8716

Genome GCF_002250115.1 (Bacilli); 40 of 67 orthologous groups present.

- DusA, tRNA-dihydrouridine synthase (COG0042; EC 1.3.1.91): BC8716_RS05970 (WP_094424317.1, 333 aa)
  (1) 5,6-dihydrouridine(20) in tRNA + NADP(+) = uridine(20) in tRNA + NADPH + H(+). (2) 5,6-dihydrouridine(20) in tRNA + NAD(+) = uridine(20) in tRNA + NADH + H(+)
- MiaA, tRNA A37 N6-isopentenylltransferase MiaA (COG0324; EC 2.5.1.75): BC8716_RS17175 (WP_094427686.1, 310 aa)
  adenosine(37) in tRNA + dimethylallyl diphosphate = N(6)-dimethylallyladenosine(37) in tRNA + diphosphate
- MiaB, tRNA A37 methylthiotransferase MiaB (COG0621; EC 2.8.4.3): BC8716_RS17145 (WP_094429282.1, 520 aa), BC8716_RS20060 (WP_011246507.1, 445 aa)
  N(6)-dimethylallyladenosine(37) in tRNA + (sulfur carrier)-SH + AH2 + 2 S-adenosyl-L-methionine = 2-methylsulfanyl-N(6)-dimethylallyladenosine(37) in tRNA + (sulfur carrier)-H + 5'-deoxyadenosine + L-methionine + A + S-adenosyl-L-homocysteine + 2 H(+)
- TsaB, tRNA A37 threonylcarbamoyladenosine modification protein TsaB (COG1214): BC8716_RS01900 (WP_094423693.1, 239 aa)
- TsaC, tRNA A37 threonylcarbamoyladenosine synthetase subunit TsaC/SUA5/YrdC (COG0009; EC 2.7.7.87): BC8716_RS07920 (WP_257007946.1, 333 aa)
  L-threonine + hydrogencarbonate + ATP = L-threonylcarbamoyladenylate + diphosphate + H2O
- TsaD, tRNA A37 threonylcarbamoyltransferase TsaD (COG0533; EC 2.3.1.234): BC8716_RS01890 (WP_094423692.1, 335 aa)
  L-threonylcarbamoyladenylate + adenosine(37) in tRNA = N(6)-L-threonylcarbamoyladenosine(37) in tRNA + AMP + H(+)
- TsaE, tRNA A37 threonylcarbamoyladenosine biosynthesis protein TsaE (COG0802): BC8716_RS01905 (WP_094423694.1, 155 aa)
- TcdA, tRNA A37 threonylcarbamoyladenosine dehydratase (COG1179): BC8716_RS20500 (WP_094428700.1, 255 aa)
- Trm11, tRNA G10 N-methylase Trm11 (COG1041; EC 2.1.1.214): BC8716_RS15740 (WP_257251869.1, 150 aa)
  guanosine(10) in tRNA + S-adenosyl-L-methionine = N(2)-methylguanosine(10) in tRNA + S-adenosyl-L-homocysteine + H(+)
- TrmB, tRNA G46 N7-methylase TrmB (COG0220; EC 2.1.1.33): BC8716_RS13765 (WP_094426535.1, 213 aa)
  guanosine(46) in tRNA + S-adenosyl-L-methionine = N(7)-methylguanosine(46) in tRNA + S-adenosyl-L-homocysteine
- TrmD, tRNA G37 N-methylase TrmD (COG0336; EC 2.1.1.228): BC8716_RS16580 (WP_094427476.1, 244 aa)
  guanosine(37) in tRNA + S-adenosyl-L-methionine = N(1)-methylguanosine(37) in tRNA + S-adenosyl-L-homocysteine + H(+)
- MnmA, tRNA U34 2-thiouridine synthase MnmA/TrmU, contains the PP-loop ATPase domain (COG0482; EC 2.8.1.13): BC8716_RS20475 (WP_094428694.1, 364 aa)
  S-sulfanyl-L-cysteinyl-[protein] + uridine(34) in tRNA + AH2 + ATP = 2-thiouridine(34) in tRNA + L-cysteinyl-[protein] + A + AMP + diphosphate + H(+)
- MnmE, tRNA U34 5-carboxymethylaminomethyl modifying GTPase MnmE/TrmE (COG0486): BC8716_RS06620 (WP_094424410.1, 458 aa)
- MnmG, tRNA U34 5-carboxymethylaminomethyl modifying enzyme MnmG/GidA (COG0445): BC8716_RS06625 (WP_094429189.1, 629 aa)
- PcnB, tRNA nucleotidyltransferase/poly(A) polymerase (COG0617; EC 2.7.7.72): BC8716_RS14945 (WP_094426928.1, 698 aa), BC8716_RS17780 (WP_094427874.1, 376 aa)
  a tRNA precursor + 2 CTP + ATP = a tRNA with a 3' CCA end + 3 diphosphate
- QueA, S-adenosylmethionine:tRNA-ribosyltransferase-isomerase (queuine synthetase) (COG0809; EC 2.4.99.17): BC8716_RS12120 (WP_094426020.1, 332 aa), BC8716_RS20630 (WP_094428742.1, 342 aa)
  7-aminomethyl-7-carbaguanosine(34) in tRNA + S-adenosyl-L-methionine = epoxyqueuosine(34) in tRNA + adenine + L-methionine + 2 H(+)
- QueC, 7-cyano-7-deazaguanine synthase (queuosine biosynthesis) (COG0603; EC 6.3.4.20): BC8716_RS17455 (WP_094427766.1, 221 aa)
  7-carboxy-7-carbaguanine + NH4(+) + 2 ATP = 7-cyano-7-carbaguanine + 2 AMP + 2 diphosphate + 2 H(+)
- QueD, 6-pyruvoyl-tetrahydropterin synthase (COG0720; EC 4.1.2.50): BC8716_RS17460 (WP_094427768.1, 141 aa)
  7,8-dihydroneopterin 3'-triphosphate + H2O = 6-carboxy-5,6,7,8-tetrahydropterin + triphosphate + acetaldehyde + 2 H(+)
- QueE, 7-carboxy-7-deazaguanine synthase NrdG/QueE (COG0602; EC:4.3.99.3): BC8716_RS17465 (WP_094427770.1, 237 aa)
  6-carboxy-5,6,7,8-tetrahydropterin + H(+) = 7-carboxy-7-carbaguanine + NH4(+)
- QueFC, NADPH-dependent 7-cyano-7-deazaguanine reductase QueF, C-terminal domain (COG0780; EC 1.7.1.13): BC8716_RS17470 (WP_094427772.1, 165 aa)
  7-aminomethyl-7-carbaguanine + 2 NADP(+) = 7-cyano-7-carbaguanine + 2 NADPH + 3 H(+)
- QueG, Epoxyqueuosine reductase QueG (queuosine biosynthesis) (COG1600; EC 1.17.99.6): BC8716_RS21120 (WP_094428878.1, 383 aa)
  epoxyqueuosine(34) in tRNA + AH2 = queuosine(34) in tRNA + A + H2O
- SpoU, tRNA G18 (ribose-2'-O)-methylase SpoU (COG0566; EC 2.1.1.34): BC8716_RS05820 (WP_094424305.1, 263 aa), BC8716_RS14250 (WP_094426680.1, 246 aa)
  guanosine(18) in tRNA + S-adenosyl-L-methionine = 2'-O-methylguanosine(18) in tRNA + S-adenosyl-L-homocysteine + H(+)
- TadA, tRNA(Arg) A34 adenosine deaminase TadA (COG0590; EC 3.5.4.33): BC8716_RS06405 (WP_094424381.1, 161 aa), BC8716_RS08185 (WP_094424732.1, 156 aa)
  adenosine(34) in tRNA + H2O + H(+) = inosine(34) in tRNA + NH4(+)
- RluF, tRNA(Tyr)-35 pseudouridylate synthase RluF (COG1187): BC8716_RS13665 (WP_094426504.1, 243 aa), BC8716_RS19105 (WP_011246674.1, 242 aa)
- Tgt, Queuine/archaeosine tRNA-ribosyltransferase (COG0343; EC 2.4.2.29): BC8716_RS20625 (WP_094428740.1, 383 aa)
  7-aminomethyl-7-carbaguanine + guanosine(34) in tRNA = 7-aminomethyl-7-carbaguanosine(34) in tRNA + guanine
- TilS, tRNA(Ile)-lysidine synthase TilS/MesJ or tRNA-C32 2-thiocytidine synthase TtcA (COG0037; EC 6.3.4.19;EC 2.8.1.-): BC8716_RS06030 (WP_094424327.1, 469 aa)
  cytidine(34) in tRNA(Ile2) + L-lysine + ATP = lysidine(34) in tRNA(Ile2) + AMP + diphosphate + H(+)
- TmcAL, tRNA(Met) C34-N4-acetylcytidine synthase TmcAL (COG1323; EC 6.3.4.-): BC8716_RS16160 (WP_094427343.1, 405 aa)
- Trm4, tRNA-C34 or C48 C5-methylase Trm4/Trm9 (COG0144; EC:2.1.1.229;EC 2.1.1.-): BC8716_RS16440 (WP_094429277.1, 448 aa)
  5-(carboxymethyl)uridine(34) in tRNA + S-adenosyl-L-methionine = 5-(2-methoxy-2-oxoethyl)uridine(34) in tRNA + S-adenosyl-L-homocysteine
- TrmA, tRNA/tmRNA/rRNA uracil-C5-methylase, TrmA/RlmC/RlmD family (COG2265; EC 2.1.1.35;EC 2.1.1.189;EC 2.1.1.190): BC8716_RS00605 (WP_094429128.1, 458 aa), BC8716_RS21730 (WP_094429021.1, 471 aa)
  uridine(54) in tRNA + S-adenosyl-L-methionine = 5-methyluridine(54) in tRNA + S-adenosyl-L-homocysteine + H(+); uridine(747) in 23S rRNA + S-adenosyl-L-methionine = 5-methyluridine(747) in 23S rRNA + S-adenosyl-L-homocysteine + H(+); uridine(1939) in 23S rRNA + S-adenosyl-L-methionine = 5-methyluridine(1939) in 23S rRNA + S-adenosyl-L-homocysteine + H(+)
- TrmFO, Folate-dependent tRNA-U54 methylase TrmFO/GidA (COG1206; EC 2.1.1.74): BC8716_RS16710 (WP_094427531.1, 436 aa)
  (1) uridine(54) in tRNA + (6R)-5,10-methylene-5,6,7,8-tetrahydrofolate + NADH + H(+) = 5-methyluridine(54) in tRNA + (6S)-5,6,7,8-tetrahydrofolate + NAD(+). (2) uridine(54) in tRNA + (6R)-5,10-methylene-5,6,7,8-tetrahydrofolate + NADPH + H(+) = 5-methyluridine(54) in tRNA + (6S)-5,6,7,8-tetrahydrofolate + NADP(+)
- CmoM, tRNA-U34 5-carboxymethoxyuridine methylase CmoM (COG2227; EC:2.1.1.-): BC8716_RS04705 (WP_094424165.1, 278 aa), BC8716_RS18650 (WP_094428151.1, 250 aa)
- TapT, tRNA-U47 aminocarboxypropyltransferase TapT (COG1187; EC:2.5.1.25): BC8716_RS13665 (WP_094426504.1, 243 aa), BC8716_RS19105 (WP_011246674.1, 242 aa)
  a uridine in tRNA + S-adenosyl-L-methionine = a 3-[(3S)-3-amino-3-carboxypropyl]uridine in tRNA + S-methyl-5'-thioadenosine + H(+)
- TrmK, tRNA-A22 N1-methylase (COG2384; EC 2.1.1.217): BC8716_RS19915 (WP_094428522.1, 234 aa)
  adenosine(22) in tRNA + S-adenosyl-L-methionine = N(1)-methyladenosine(22) in tRNA + S-adenosyl-L-homocysteine + H(+)
- TrmL, tRNA(Leu) C34 or U34 (ribose-2'-O)-methylase TrmL, contains SPOUT domain (COG0219; EC 2.1.1.207): BC8716_RS21100 (WP_062747677.1, 157 aa)
  (1) cytidine(34) in tRNA + S-adenosyl-L-methionine = 2'-O-methylcytidine(34) in tRNA + S-adenosyl-L-homocysteine + H(+). (2) 5-carboxymethylaminomethyluridine(34) in tRNA(Leu) + S-adenosyl-L-methionine = 5-carboxymethylaminomethyl-2'-O-methyluridine(34) in tRNA(Leu) + S-adenosyl-L-homocysteine + H(+)
- TrmN6, tRNA1(Val) A37 N6-methylase TrmN6 (COG4123; EC 2.1.1.223): BC8716_RS06280 (WP_094424365.1, 243 aa)
  adenosine(37) in tRNA1(Val) + S-adenosyl-L-methionine = N(6)-methyladenosine(37) in tRNA1(Val) + S-adenosyl-L-homocysteine + H(+)
- TrmO, tRNA (Thr-GGU) A37 N6-methylase (COG1720; EC 2.1.1.-): BC8716_RS03815 (WP_094424013.1, 159 aa)
- TrmR, tRNA 5-hydroxyU34 O-methylase TrmR/YrrM (COG4122; EC 2.1.1.-): BC8716_RS08720 (WP_251179673.1, 220 aa), BC8716_RS20415 (WP_094429321.1, 216 aa)
- Trm14, tRNA-G6 N2-methylase Trm14 (COG0116; EC 2.1.1.256): BC8716_RS18090 (WP_062746781.1, 379 aa)
  guanosine(6) in tRNA + S-adenosyl-L-methionine = N(2)-methylguanosine(6) in tRNA + S-adenosyl-L-homocysteine + H(+)
- TruA, tRNA-U38,U39,U40 pseudouridine synthase TruA (COG0101; EC 5.4.99.12): BC8716_RS05565 (WP_094424291.1, 261 aa)
  uridine(38/39/40) in tRNA = pseudouridine(38/39/40) in tRNA
- TruB, tRNA-U55 pseudouridine synthase TruB (COG0130; EC 5.4.99.25): BC8716_RS16970 (WP_094427619.1, 302 aa)
  uridine(55) in tRNA = pseudouridine(55) in tRNA
Not found in this genome: MiaE (COG4445), Bud32 (COG3642), Pcc1 (COG2892), MnmC (COG4121), CCA1 (COG1746), Cgi121 (COG1617), Gcd14 (COG2519), Pus10 (COG1258), SEN2 (COG1676), SelU (COG2603), Tan1 (COG1818), Thg1 (COG4021), TiaS (COG1571), TmcA (COG1444), Trl1 (COG5324), Trm5 (COG2520), Trm7 (COG0293), TrmJ (COG0565), Dcm (COG0270), CmoB (COG0500), TrmY (COG1901), Trm1 (COG1867), Trm10 (COG2419), TruD (COG0585), Tyw1 (COG0731), Tyw3 (COG1590),  (COG2117)
